MapMan bin: Lipid metabolism > fatty acid biosynthesis > plastidial fatty acid synthase (ptFAS) system > termination of fatty acid chains > oleoyl-ACP thioesterase (FATA)
Species: Acer truncatum
Database: MapMan bin assignment (PLAZA 5.0)
Identifier: 5.1.4.7.1
Parent bin: Lipid metabolism > fatty acid biosynthesis > plastidial fatty acid synthase (ptFAS) system > termination of fatty acid chains

Genes assigned to this bin (2):
- Atru.chr12.1387
- Atru.chr6.1422
